Ubiquinone biosynthesis in Vreelandella songnenensis

Class: Cofactor biosynthesis. Proteins placed by automatic annotation (unreviewed entries).

Member: chorismate lyase (EC 4.1.3.40). Genes: ubiC (B0H98_104131, A0A2T0V3Y0)
  chorismate = 4-hydroxybenzoate + pyruvate [RHEA:16505]
Member: 4-hydroxybenzoate polyprenyltransferase (EC 2.5.1.39). Genes: ubiA (B0H98_104132, A0A2T0V442)
  all-trans-octaprenyl diphosphate + 4-hydroxybenzoate = 4-hydroxy-3-(all-trans-octaprenyl)benzoate + diphosphate [RHEA:27782]
Member: 2-methoxy-6-polyprenyl-1,4-benzoquinol methylase (EC 2.1.1.201); demethylmenaquinone methyltransferase (EC 2.1.1.163). Genes: ubiE (B0H98_101845, A0A2T0V9L3)
  a 2-methoxy-6-(all-trans-polyprenyl)benzene-1,4-diol + S-adenosyl-L-methionine = a 5-methoxy-2-methyl-3-(all-trans-polyprenyl)benzene-1,4-diol + S-adenosyl-L-homocysteine + H(+) [RHEA:28286]
  a 2-demethylmenaquinol + S-adenosyl-L-methionine = a menaquinol + S-adenosyl-L-homocysteine + H(+) [RHEA:42640]
Member: 4-hydroxy-3-polyprenylbenzoate decarboxylase (EC 4.1.1.98). Genes: ubiD (B0H98_10955, A0A2T0UYQ8)
  a 4-hydroxy-3-(all-trans-polyprenyl)benzoate + H(+) = a 2-(all-trans-polyprenyl)phenol + CO2 [RHEA:41680]
Member: 3-demethylubiquinol 3-O-methyltransferase (EC 2.1.1.64); 2-polyprenyl-6-hydroxyphenol methylase (EC 2.1.1.222). Genes: ubiG (B0H98_102148, A0A2T0V651)
  a 3-demethylubiquinol + S-adenosyl-L-methionine = a ubiquinol + S-adenosyl-L-homocysteine + H(+) [RHEA:44380]
  a 3-(all-trans-polyprenyl)benzene-1,2-diol + S-adenosyl-L-methionine = a 2-methoxy-6-(all-trans-polyprenyl)phenol + S-adenosyl-L-homocysteine + H(+) [RHEA:31411]
Other members. Genes: B0H98_10415 (A0A2T0V3G8), B0H98_10414 (A0A2T0V3H3), ubiK (B0H98_104237, A0A2T0V433), B0H98_10347 (A0A2T0V4R2), ubiB (B0H98_101847, A0A2T0V9H5), ubiJ (B0H98_101846, A0A2T0V9L2)
